Protein biosynthesis > ribosome biogenesis > large ribosomal subunit (LSU) > LSU proteome > component RPL26
Pisum sativum, MapMan bin assignment (PLAZA 5.0)

Identifier: 17.1.2.1.26
Parent bin: Protein biosynthesis > ribosome biogenesis > large ribosomal subunit (LSU) > LSU proteome

Genes assigned to this bin (5):
- Psat1g207840
- Psat2g006200
- Psat2g006240
- Psat2g006280
- Psat2g171400
